Organism: Secale cereale
Source: MapMan bin assignment (PLAZA 5.0)

Subunit alpha (3):
GWHGASIY003883 GWHGASIY018370 GWHGASIY030295

Subunit beta2 (2):
GWHGASIY031703, GWHGASIY021985

Subunit epsilon (2):
GWHGASIY009558, GWHGASIY010481

Cargo adaptor F-subcomplex (13):
GWHGASIY000890, GWHGASIY001864, GWHGASIY003738, GWHGASIY003744, GWHGASIY007792, GWHGASIY007793, GWHGASIY014832, GWHGASIY014833, GWHGASIY016543, GWHGASIY016578, GWHGASIY024149, GWHGASIY025712, GWHGASIY041255

MapMan bin: Vesicle trafficking > Golgi-ER retrograde trafficking > Coat protein I (COPI) coatomer machinery > coat protein complex
Identifier: 22.2.1.1
Parent bin: Vesicle trafficking > Golgi-ER retrograde trafficking > Coat protein I (COPI) coatomer machinery
Child terms with annotated genes: Vesicle trafficking > Golgi-ER retrograde trafficking > Coat protein I (COPI) coatomer machinery > coat protein complex > subunit alpha (3); Vesicle trafficking > Golgi-ER retrograde trafficking > Coat protein I (COPI) coatomer machinery > coat protein complex > subunit beta2 (2); Vesicle trafficking > Golgi-ER retrograde trafficking > Coat protein I (COPI) coatomer machinery > coat protein complex > subunit epsilon (2); Vesicle trafficking > Golgi-ER retrograde trafficking > Coat protein I (COPI) coatomer machinery > coat protein complex > cargo adaptor F-subcomplex (13)
